# Protein export - Nocardioides dongxiaopingii
KEGG pathway noo03060
Organism: Nocardioides dongxiaopingii (Prokaryotes > Bacteria > Actinomycetota > Nocardioides)
Projected from a reference pathway through KEGG orthologs, so not all of it need apply to this organism.
Class: Genetic Information Processing > Folding, sorting and degradation

The protein export is the active transport of proteins from the cytoplasm to the exterior of the cell, or to the periplasmic compartment in Gram-negative bacteria. The sec dependent pathway is the general protein export system that transports newly synthesized proteins into or across the cell membrane. The translocation channel is formed from a conserved trimeric membrane protein complex, called the Sec61/SecY complex. The twin-arginine translocation (Tat) pathway is another protein transport system that transports folded proteins in bacteria, archaea, and chloroplasts. Many Tat systems comprise three functionally different membrane proteins, TatA, TatB, and TatC, but TatA and TatE seem to have overlapping functions, with TatA having by far the more important role.

Genes
  secY (FE634_17135): preprotein translocase subunit SecY [K03076]
  secE (FE634_16960): preprotein translocase subunit SecE [K03073]
  secG (FE634_09800): preprotein translocase subunit SecG [K03075]
  secD (FE634_12195): protein translocase subunit SecD [K03072]
  secF (FE634_12190): protein translocase subunit SecF [K03074]
  yajC (FE634_12200): preprotein translocase subunit YajC [K03210]
  yidC (FE634_21240): membrane protein insertase YidC [K03217]
  yidC (FE634_22140): membrane protein insertase YidC [K03217]
  secA (FE634_07390): preprotein translocase subunit SecA [K03070; EC 7.4.2.8]
  FE634_14730: signal recognition particle protein [K03106; EC 3.6.5.4]
  ffs (FE634_01785): signal recognition particle sRNA small type [K01983]
  ftsY (FE634_14805): signal recognition particle-docking protein FtsY [K03110]
  FE634_13850: ArsA family ATPase [K01551; EC 7.3.2.7, 7.3.-.-]
  tatA (FE634_10445): twin-arginine translocase TatA/TatE family subunit [K03116]
  FE634_07410: Sec-independent protein translocase subunit TatB [K03117]
  tatC (FE634_10450): twin-arginine translocase subunit TatC [K03118]
  lepB (FE634_14670): signal peptidase I [K03100; EC 3.4.21.89]
  lepB (FE634_17400): signal peptidase I [K03100; EC 3.4.21.89]
  lspA (FE634_13505): signal peptidase II [K03101; EC 3.4.23.36]
  FE634_12235: signal peptidase I [K13280; EC 3.4.21.89]
  FE634_12250: signal peptidase I [K13280; EC 3.4.21.89]
